# Pentose phosphate pathway - Oscillatoria nigro-viridis
KEGG pathway oni00030
Organism: Oscillatoria nigro-viridis (Prokaryotes > Bacteria > Cyanobacteriota > Phormidium)
Projected from a reference pathway through KEGG orthologs, so not all of it need apply to this organism.
Class: Metabolism > Carbohydrate metabolism

The pentose phosphate pathway is a process of glucose turnover that produces NADPH as reducing equivalents and pentoses as essential parts of nucleotides. There are two different phases in the pathway. One is irreversible oxidative phase in which glucose-6P is converted to ribulose-5P by oxidative decarboxylation, and NADPH is generated. The other is reversible non-oxidative phase in which phosphorylated sugars are interconverted to generate xylulose-5P, ribulose-5P, and ribose-5P. Phosphoribosyl pyrophosphate (PRPP) formed from ribose-5P is an activated compound used in the biosynthesis of histidine and purine/pyrimidine nucleotides. This pathway map also shows the Entner-Doudoroff pathway where 6-P-gluconate is dehydrated and then cleaved into pyruvate and glyceraldehyde-3P.

Pentose phosphate pathway (Pentose phosphate cycle) (module M00004, complete in this genome)
1) beta-D-Glucose 6-phosphate => D-Glucono-1,5-lactone 6-phosphate. beta-D-Glucose 6-phosphate + NADP+ <=> D-Glucono-1,5-lactone 6-phosphate + NADPH + H+ (R02736, EC 1.1.1.363, 1.1.1.49). Catalysed by glucose-6-phosphate 1-dehydrogenase: Osc7112_2819. Alternatively: beta-D-Glucose 6-phosphate + NAD+ <=> D-Glucono-1,5-lactone 6-phosphate + NADH + H+ (R10907, EC 1.1.1.363). Catalysed by glucose-6-phosphate 1-dehydrogenase: Osc7112_2819.
2) D-Glucono-1,5-lactone 6-phosphate => 6-Phospho-D-gluconate. D-Glucono-1,5-lactone 6-phosphate + H2O <=> 6-Phospho-D-gluconate (R02035, EC 3.1.1.31). Catalysed by 6-phosphogluconolactonase: Osc7112_0052.
3) 6-Phospho-D-gluconate => D-Ribulose 5-phosphate. 6-Phospho-D-gluconate + NADP+ <=> D-Ribulose 5-phosphate + CO2 + NADPH + H+ (R01528, EC 1.1.1.44). Catalysed by 6-phosphogluconate dehydrogenase: Osc7112_2585. Alternatively: 6-Phospho-D-gluconate + NAD+ <=> D-Ribulose 5-phosphate + CO2 + NADH + H+ (R10221, EC 1.1.1.343). Catalysed by 6-phosphogluconate dehydrogenase: Osc7112_2585.
4) D-Ribulose 5-phosphate <=> D-Xylulose 5-phosphate (R01529, EC 5.1.3.1). Catalysed by ribulose-phosphate 3-epimerase: Osc7112_6192.
5) From the product of step 3: D-Ribulose 5-phosphate <=> D-Ribose 5-phosphate. D-Ribose 5-phosphate <=> D-Ribulose 5-phosphate (R01056, EC 5.3.1.6). Catalysed by ribose 5-phosphate isomerase A: Osc7112_0635.
6) D-Ribose 5-phosphate + D-Xylulose 5-phosphate <=> Sedoheptulose 7-phosphate + D-Glyceraldehyde 3-phosphate. Sedoheptulose 7-phosphate + D-Glyceraldehyde 3-phosphate <=> D-Ribose 5-phosphate + D-Xylulose 5-phosphate (R01641, EC 2.2.1.1). Catalysed by transketolase: Osc7112_6246.
7) Sedoheptulose 7-phosphate + D-Glyceraldehyde 3-phosphate <=> D-Erythrose 4-phosphate + D-Fructose 6-phosphate (R08575, EC 2.2.1.2). Catalysed by transaldolase: Osc7112_2817.
8) D-Erythrose 4-phosphate + D-Xylulose 5-phosphate <=> D-Fructose 6-phosphate + D-Glyceraldehyde 3-phosphate. D-Fructose 6-phosphate + D-Glyceraldehyde 3-phosphate <=> D-Erythrose 4-phosphate + D-Xylulose 5-phosphate (R01067, EC 2.2.1.1). Catalysed by transketolase: Osc7112_6246.
9) D-Fructose 6-phosphate <=> alpha-D-Glucose 6-phosphate. alpha-D-Glucose 6-phosphate <=> D-Fructose 6-phosphate (R13199, EC 5.3.1.9). Catalysed by glucose-6-phosphate isomerase: Osc7112_4888.
10) alpha-D-Glucose 6-phosphate <=> beta-D-Glucose 6-phosphate (R02739, EC 5.3.1.9). Catalysed by glucose-6-phosphate isomerase: Osc7112_4888.

Formaldehyde assimilation, ribulose monophosphate pathway (module M00345, partly present)
1) D-Ribulose 5-phosphate + Formaldehyde <=> D-arabino-Hex-3-ulose 6-phosphate. Reaction R05338. No gene is listed for this step.
2) D-arabino-Hex-3-ulose 6-phosphate <=> D-Fructose 6-phosphate. Reaction R05339. No gene is listed for this step.
3) D-Fructose 6-phosphate => D-Fructose 1,6-bisphosphate. ATP + D-Fructose 6-phosphate <=> ADP + D-Fructose 1,6-bisphosphate (R00756, EC 2.7.1.11). Catalysed by ATP-dependent phosphofructokinase / diphosphate-dependent phosphofructokinase: Osc7112_5322.
4) D-Fructose 1,6-bisphosphate <=> D-Glyceraldehyde 3-phosphate. D-Fructose 1,6-bisphosphate <=> Glycerone phosphate + D-Glyceraldehyde 3-phosphate (R01068, EC 4.1.2.13). Catalysed by fructose-bisphosphate aldolase, class II: Osc7112_3519; fructose-bisphosphate aldolase, class I: Osc7112_1998.

Further reactions
* 2-Dehydro-3-deoxy-6-phospho-D-gluconate <=> D-Glyceraldehyde 3-phosphate + Pyruvate (R05605, EC 4.1.2.14). Catalysed by 2-dehydro-3-deoxyphosphogluconate aldolase / (4S)-4-hydroxy-2-oxoglutarate aldolase: Osc7112_3712.
* D-Ribose 5-phosphate <=> 5-Phospho-alpha-D-ribose 1-diphosphate. ATP + D-Ribose 5-phosphate <=> AMP + 5-Phospho-alpha-D-ribose 1-diphosphate (R01049, EC 2.7.6.1). Catalysed by ribose-phosphate pyrophosphokinase: Osc7112_3216.
* D-Xylulose 5-phosphate => D-Glyceraldehyde 3-phosphate. D-Xylulose 5-phosphate + Orthophosphate <=> Acetyl phosphate + D-Glyceraldehyde 3-phosphate + H2O (R01621, EC 4.1.2.9). Catalysed by xylulose-5-phosphate/fructose-6-phosphate phosphoketolase: Osc7112_5083.
* D-Fructose 6-phosphate <=> D-Fructose 1,6-bisphosphate. Diphosphate + D-Fructose 6-phosphate <=> Orthophosphate + D-Fructose 1,6-bisphosphate (R00764, EC 2.7.1.90). Catalysed by ATP-dependent phosphofructokinase / diphosphate-dependent phosphofructokinase: Osc7112_5322.
* D-Fructose 1,6-bisphosphate => D-Fructose 6-phosphate. D-Fructose 1,6-bisphosphate + H2O <=> D-Fructose 6-phosphate + Orthophosphate (R00762, EC 3.1.3.11). Catalysed by fructose-1,6-bisphosphatase I: Osc7112_2816; fructose-1,6-bisphosphatase II / sedoheptulose-1,7-bisphosphatase: Osc7112_4212.
* alpha-D-Glucose 6-phosphate <=> beta-D-Fructose 6-phosphate (R02740, EC 5.3.1.9). Catalysed by glucose-6-phosphate isomerase: Osc7112_4888.
* D-Gluconic acid => 6-Phospho-D-gluconate. ATP + D-Gluconic acid <=> ADP + 6-Phospho-D-gluconate (R01737, EC 2.7.1.12). Catalysed by gluconokinase: Osc7112_3401.
* D-Glucono-1,5-lactone => D-Gluconic acid. D-Glucono-1,5-lactone + H2O <=> D-Gluconic acid (R01519, EC 3.1.1.17). Catalysed by gluconolactonase: Osc7112_1292, Osc7112_1491.
* D-Ribose <=> D-Ribose 5-phosphate. ATP + D-Ribose <=> ADP + D-Ribose 5-phosphate (R01051, EC 2.7.1.15). Catalysed by ribokinase: Osc7112_6146.
* beta-D-Glucose <=> D-Glucono-1,5-lactone. beta-D-Glucose + NAD+ <=> D-Glucono-1,5-lactone + NADH + H+ (R01520, EC 1.1.1.47). Catalysed by glucose 1-dehydrogenase: Osc7112_1283.
* beta-D-Glucose <=> D-Glucono-1,5-lactone. beta-D-Glucose + NADP+ <=> D-Glucono-1,5-lactone + NADPH + H+ (R01521, EC 1.1.1.47). Catalysed by glucose 1-dehydrogenase: Osc7112_1283.
* 2-Deoxy-D-ribose 5-phosphate <=> D-Glyceraldehyde 3-phosphate. 2-Deoxy-D-ribose 5-phosphate <=> D-Glyceraldehyde 3-phosphate + Acetaldehyde (R01066, EC 4.1.2.4). Catalysed by deoxyribose-phosphate aldolase: Osc7112_4866.
* Deoxyribose <=> 2-Deoxy-D-ribose 5-phosphate. 2-Deoxy-D-ribose 5-phosphate + ADP <=> Deoxyribose + ATP (R02750, EC 2.7.1.15). Catalysed by ribokinase: Osc7112_6146.

Modules complete in this genome
* Pentose phosphate pathway (Pentose phosphate cycle) (M00004)
* PRPP biosynthesis, ribose-5P => PRPP (M00005)
* Pentose phosphate pathway, oxidative phase, glucose-6P => ribulose-5P (M00006)
* Pentose phosphate pathway, non-oxidative phase, fructose-6P => ribose-5P (M00007)
